EMBL GEMs Pseudomonas citronellolis SJTE 3: Aromatic Compounds Degradation, B Ketoadipate pathway
Organism: Pseudomonas citronellolis SJTE 3
13 reactions and 19 genes.
The model file names no subsystems; reactions are grouped by the subsystem or pathway that their identifiers have in BiGG, VMH, KEGG or MetaCyc, so a group may be only a fragment of its pathway.

1. 4 hydroxybenzoate NADPHoxygen oxidoreductase  3 hydroxylating, EC 1.14.13.33
   4-Hydroxybenzoate + H+ + NADPH + O2 => H2O + NADP+ + 3,4-Dihydroxybenzoate  (cytosol)
   Genes: WP_064582138.1

2. Protocatechuate 3 4 dioxygenase, EC 1.13.11.3
   O2 + 3,4-Dihydroxybenzoate => 2 H+ + Cis,cis-Butadiene-1,2,4-tricarboxylate  (cytosol)
   Genes: WP_009618058.1 and pcaH

3. MUCCY kt, EC 5.5.1.2
   H+ + Cis,cis-Butadiene-1,2,4-tricarboxylate => 4-Carboxymuconolactone  (cytosol)
   Genes: WP_082936691.1

4. 4CMLCL kt, EC 4.1.1.44
   H+ + 4-Carboxymuconolactone => CO2 + 5-Oxo-4,5-dihydrofuran-2-acetate  (cytosol)
   Genes: WP_043272426.1

5. Mucolactone isomerase, EC 5.3.3.4
   Mucolactone <=> 5-Oxo-4,5-dihydrofuran-2-acetate  (cytosol)
   Genes: WP_064583587.1

6. 3-oxoadipate enol-lactone hydrolase, EC 3.1.1.24
   H2O + 5-Oxo-4,5-dihydrofuran-2-acetate => H+ + 3-Oxoadipate  (cytosol)
   Genes: WP_064581663.1 or WP_064583120.1

7. Benzoate 1,2-dioxygenase, EC 1.14.12.10
   H+ + NADH + O2 + Benzoate => NAD+ + Cis-1,2-Dihydroxycyclohexa-3,5-diene-1-carboxylate  (cytosol)
   Genes: (WP_024128318.1 and WP_064583592.1) or (WP_024128318.1 and WP_064583592.1 and WP_064583593.1)

8. 1,2-dihydrodihydroxybenzoate dehydrogenase, EC 1.3.1.25
   NAD+ + Cis-1,2-Dihydroxycyclohexa-3,5-diene-1-carboxylate => CO2 + NADH + Catechol  (cytosol)
   Genes: WP_064583591.1

9. Catechol 1,2-dioxygenase;, EC 1.13.11.1
   O2 + Catechol => 2 H+ + Cis,cis-Muconate  (cytosol)
   Genes: catA or WP_058071785.1

10. Muconate cycloisomerase, EC 5.5.1.1
   H+ + Cis,cis-Muconate <=> Mucolactone  (cytosol)
   Genes: WP_064583588.1

11. Dehydroshikimate dehydratase, EC 4.2.1.118
   3-Dehydroshikimate => H2O + 3,4-Dihydroxybenzoate  (cytosol)
   Genes: WP_064582835.1

12. VanillinNAD oxidoreductase, EC 1.2.1.67
   H2O + NAD+ + Vanillin => 2 H+ + NADH + Vanillate  (cytosol)
   Genes: WP_009399906.1

13. Vanillateoxygen oxidoreductase  demethylating, EC 1.14.13.82
   H+ + NADH + O2 + Vanillate => Formaldehyde + H2O + NAD+ + 3,4-Dihydroxybenzoate  (cytosol)
   Genes: WP_064584658.1 and WP_064584659.1